1-deoxy-D-xylulose 5-phosphate biosynthesis in Hydrocarboniphaga effusa AP103

Class: Metabolic intermediate biosynthesis. Proteins placed by automatic annotation (unreviewed entries).

Sub-pathway: 1-deoxy-D-xylulose 5-phosphate from D-glyceraldehyde 3-phosphate and pyruvate
Step 1 of 1: 1-deoxy-D-xylulose-5-phosphate synthase (EC 2.2.1.7). Genes: dxs (WQQ_32050, I8T7A9)
  D-glyceraldehyde 3-phosphate + pyruvate + H(+) = 1-deoxy-D-xylulose 5-phosphate + CO2 [RHEA:12605]
